Pathway: Cysteine and methionine metabolism - Natronomonas halophila
KEGG pathway nho00270
Organism: Natronomonas halophila (Prokaryotes > Archaea > Methanobacteriota > Natronomonas)
The steps and any description are KEGG's general ones. This genome's genes are matched to them by orthology.
Only part of this genome's gene assignments is listed here.
Class: Metabolism > Amino acid metabolism

Cysteine biosynthesis, serine => cysteine (module M00021, complete in this genome):
Step 1: L-Serine <=> O-Acetyl-L-serine. L-Serine + Acetyl-CoA <=> O-Acetyl-L-serine + CoA (R00586, EC 2.3.1.30). Catalysed by serine O-acetyltransferase: cysE (HWV23_16000).
Step 2: O-Acetyl-L-serine + Hydrogen sulfide => L-Cysteine. O-Acetyl-L-serine + Hydrogen sulfide <=> L-Cysteine + Acetate (R00897, EC 2.5.1.47). Catalysed by cysteine synthase: HWV23_00760.

Methionine degradation (module M00035, partly present):
Step 1: L-Methionine => S-Adenosyl-L-methionine. Reaction R00177.
Step 2: S-Adenosyl-L-methionine => S-Adenosyl-L-homocysteine. S-Adenosyl-L-methionine + DNA cytosine <=> S-Adenosyl-L-homocysteine + 5-Methylcytosine in DNA (R04858, EC 2.1.1.37). Catalysed by DNA (cytosine-5)-methyltransferase 1: HWV23_02325.
Step 3: S-Adenosyl-L-homocysteine => L-Homocysteine. S-Adenosyl-L-homocysteine + H2O <=> Adenosine + L-Homocysteine (R00192, EC 3.13.2.1). Catalysed by adenosylhomocysteinase: HWV23_11015.
Step 4: L-Serine + L-Homocysteine => L-Cystathionine. Reaction R01290.

Further reactions:
5'-Methylthioadenosine => S-Methyl-5-thio-D-ribose 1-phosphate. 5'-Methylthioadenosine + Orthophosphate <=> Adenine + S-Methyl-5-thio-D-ribose 1-phosphate (R01402, EC 2.4.2.28). Catalysed by 5'-methylthioadenosine phosphorylase: mtnP (HWV23_12150).
4-Phospho-L-aspartate => L-Aspartate 4-semialdehyde. L-Aspartate 4-semialdehyde + Orthophosphate + NADP+ <=> 4-Phospho-L-aspartate + NADPH + H+ (R02291, EC 1.2.1.11). Catalysed by aspartate-semialdehyde dehydrogenase: asd (HWV23_03670).
L-Homoserine <=> O-Succinyl-L-homoserine. Succinyl-CoA + L-Homoserine <=> CoA + O-Succinyl-L-homoserine (R01777, EC 2.3.1.46). Catalysed by homoserine O-acetyltransferase/O-succinyltransferase: metX (HWV23_09600).
L-Homoserine => O-Phospho-L-homoserine. ATP + L-Homoserine <=> ADP + O-Phospho-L-homoserine (R01771, EC 2.7.1.39). Catalysed by homoserine kinase: HWV23_03105.
L-Cystathionine <=> L-Cysteine. L-Cystathionine + H2O <=> L-Cysteine + Ammonia + 2-Oxobutanoate (R01001, EC 4.4.1.1). Catalysed by cystathionine gamma-lyase: HWV23_00115, HWV23_10840.
L-Homoserine => O-Acetyl-L-homoserine. Acetyl-CoA + L-Homoserine <=> CoA + O-Acetyl-L-homoserine (R01776, EC 2.3.1.31). Catalysed by homoserine O-acetyltransferase/O-succinyltransferase: metX.
2-Oxobutanoate <=> (S)-2-Aminobutanoate. (S)-2-Aminobutanoate + 2-Oxoglutarate <=> 2-Oxobutanoate + L-Glutamate (R10991, EC 2.6.1.42). Catalysed by branched-chain amino acid aminotransferase: HWV23_06285, HWV23_12625.
L-Cysteine <=> Pyruvate. L-Cysteine + H2O <=> Hydrogen sulfide + Pyruvate + Ammonia (R00782, EC 4.4.1.1). Catalysed by cystathionine gamma-lyase: HWV23_00115, HWV23_10840.
3-Sulfino-L-alanine => 3-Sulfinylpyruvate. 3-Sulfino-L-alanine + 2-Oxoglutarate <=> 3-Sulfinylpyruvate + L-Glutamate (R02619, EC 2.6.1.1). Catalysed by aspartate aminotransferase: HWV23_05405, HWV23_09085.
Mercaptopyruvate => Pyruvate. Mercaptopyruvate + Thioredoxin <=> Hydrogen sulfide + Pyruvate + Thioredoxin disulfide (R03105, EC 2.8.1.2). Catalysed by thiosulfate/3-mercaptopyruvate sulfurtransferase: HWV23_01925.
L-Cysteine <=> Mercaptopyruvate. L-Cysteine + 2-Oxoglutarate <=> Mercaptopyruvate + Glutamate (R00896, EC 2.6.1.1). Catalysed by aspartate aminotransferase: HWV23_05405, HWV23_09085.
L-Cysteate <=> 3-Sulfopyruvate. L-Cysteate + 2-Oxoglutarate <=> 3-Sulfopyruvate + L-Glutamate (R02433, EC 2.6.1.1). Catalysed by aspartate aminotransferase: HWV23_05405, HWV23_09085.
L-Cystine => Thiocysteine. L-Cystine + H2O <=> Pyruvate + Ammonia + Thiocysteine (R02408, EC 4.4.1.1). Catalysed by cystathionine gamma-lyase: HWV23_00115, HWV23_10840.
O-Phospho-L-serine => L-Cysteine. O-Phospho-L-serine + Hydrogen sulfide <=> L-Cysteine + Orthophosphate (R07274, EC 2.5.1.47). Catalysed by cysteine synthase: HWV23_00760.
(2R)-3-Sulfolactate <=> 3-Sulfopyruvate. (2R)-3-Sulfolactate + NAD+ <=> 3-Sulfopyruvate + NADH + H+ (R07136, EC 1.1.1.37). Catalysed by malate dehydrogenase: HWV23_08970.

Modules complete in this genome:
Cysteine biosynthesis, serine => cysteine (M00021)
